Lactucaxanthin biosynthesis

Organism: Daucus carota
Source: Plant Reactome R-DCA-1119492; GO: xanthophyll biosynthetic process (GO:0016123)

Inferred computationally, by protein orthology, from the curated rice pathway; names of forms and residue numbers follow that pathway's proteins.

Part of: Secondary metabolism

Steps in order:

Step 1: epsilon-ring hydroxylase
Equation: epsilon-carotene + O2 + hydrogen donor -> epsilon,epsilon-carotene-3-diol + H2O + hydrogen acceptor
Location: cytosol
Catalysed by: CHXE
Next: step 2

Step 2: epsilon-ring hydroxylase
Equation: epsilon,epsilon-carotene-3-diol + O2 + hydrogen donor -> lactucaxanthin + H2O + hydrogen acceptor
Location: cytosol
Catalysed by: CHXE

Genes (1): CHXE